# Mark4
Organism: Mus musculus (translated from human by orthology)
Modification: phosphorylation
Evidence: text mining, prediction, high-throughput screens or automatic expansion of pathway diagrams; not curated as such by hand; the effect may be indirect
Protein name: MAP/microtubule affinity-regulating kinase 4

Proteins and sites reported downstream:
1. Dixdc1: Ser592 [REACH, Sparser; PMID 25042806]